A KEGG organism pathway
Organism: Phascolarctos cinereus (koala) (Eukaryotes > Animals > Mammals > other Metatheria)
Derived from the reference map by orthology, which does not show that the pathway is active here.

Reactions
- Malonyl-[acp] methyl ester => 3-Ketoglutaryl-[acp] methyl ester. Malonyl-[acp] methyl ester + Malonyl-[acyl-carrier protein] <=> 3-Ketoglutaryl-[acp] methyl ester + CO2 + Acyl-carrier protein (R10115, EC 2.3.1.179). Catalysed by 3-oxoacyl-[acyl-carrier-protein] synthase II: OXSM (110197322).
- Glutaryl-[acp] methyl ester => 3-Ketopimeloyl-[acp] methyl ester. Glutaryl-[acp] methyl ester + Malonyl-[acyl-carrier protein] <=> 3-Ketopimeloyl-[acp] methyl ester + CO2 + Acyl-carrier protein (R10119, EC 2.3.1.179). Catalysed by 3-oxoacyl-[acyl-carrier-protein] synthase II: OXSM.
- Biotin => Biotinyl-5'-AMP. ATP + Biotin <=> Diphosphate + Biotinyl-5'-AMP (R01074, EC 6.3.4.10, 6.3.4.11, 6.3.4.15, 6.3.4.9). Catalysed by biotin---protein ligase: HLCS (110214863).
- Biotinyl-5'-AMP => Holo-[carboxylase]. Biotinyl-5'-AMP + Apo-[carboxylase] <=> AMP + Holo-[carboxylase] (R05145, EC 6.3.4.10, 6.3.4.11, 6.3.4.15, 6.3.4.9). Catalysed by biotin---protein ligase: HLCS.
- Biocytin => L-Lysine + Biotin. Biocytin + H2O <=> Biotin + L-Lysine (R01077, EC 3.5.1.12). Catalysed by biotinidase: BTD (110209057).

Compounds on the reference map, across all species
L-Lysine; Urea; Biotin; 7,8-Diaminononanoate; Pimeloyl-CoA; 8-Amino-7-oxononanoate; Malonyl-[acyl-carrier protein]; Biotinyl-CoA; Dethiobiotin; Pimelate; Biocytin; Biotinyl-5'-AMP; Holo-[carboxylase]; Malonyl-[acp] methyl ester; Pimeloyl-[acyl-carrier protein]; Pimeloyl-[acyl-carrier protein] methyl ester; 3-Ketoglutaryl-[acp] methyl ester; 3-Hydroxyglutaryl-[acp] methyl ester; Enoylglutaryl-[acp] methyl ester; Glutaryl-[acp] methyl ester; 3-Ketopimeloyl-[acp] methyl ester; 3-Hydroxypimeloyl-[acp] methyl ester; Enoylpimeloyl-[acp] methyl ester; Bisnorbiotin; Tetranorbiotin; Biotin sulfoxide; Biotin sulfone; Long-chain acyl-[acyl-carrier protein]; 8-Amino-7-(carboxyamino)nonanoate

This pathway is Biotin metabolism - Phascolarctos cinereus (koala).
KEGG pathway pcw00780
Class: Metabolism > Metabolism of cofactors and vitamins

Biotin (vitamin H or vitamin B7) is the essential cofactor of biotin-dependent carboxylases, such as pyruvate carboxylase and acetyl-CoA carboxylase. Mammals cannot synthesize biotin, while in bacteria, fungi, and plants it is synthesized from pimelate thioester through different pathways. In E. coli and many organisms, pimelate thioester is derived from malonyl-ACP. The pathway starts with the methylation to malonyl-ACP methyl ester, followed by the fatty acid chain elongation cycle to form pimeloyl-ACP methyl ester, which is then demethylated to form pimeloyl-ACP. Pimeloyl-ACP is converted to biotin through the final four steps in the biotin bicyclic ring assembly, which are conserved among biotin-producing organisms. In B. subtilis, biotin is derived from pimeloyl-ACP formed by oxidative cleavage of long-chain acyl-ACPs. Some bacteria synthesize biotin from pimeloyl-CoA derived from pimelate. Biotin is covalently attached to biotin-dependent carboxylase by biotin protein ligase, also known as holocarboxylase synthase in mammals, to form an active holocarboxylase. After degradation of the biotinylated carboxylase into biocytin, it is further degraded by biotinidase to release free biotin, which is recycled in holocarboxylase synthesis. Biotin is catabolized by beta-oxidation of the valeric acid side chain or oxidation of sulfur in the heterocyclic ring.

Related pathways
- Fatty acid biosynthesis; Lysine degradation
